A KEGG organism pathway
Organism: Propioniciclava sp. MC1595 (Prokaryotes > Bacteria > Actinomycetota > Propioniciclava)
Genes are placed on KEGG's reference pathway by orthology. The organism may not use every step.

Reaction sequence 1 (genes listed for only part of it):
1) Pyruvate => (R)-2-Methylmalate. Reaction R07399. No gene is listed for this step.
2) (R)-2-Methylmalate <=> 2-Methylmaleate. (R)-2-Methylmalate <=> 2-Methylmaleate + H2O (R03896, EC 4.2.1.35). Catalysed by 3-isopropylmalate/(R)-2-methylmalate dehydratase large subunit: leuC (J4N02_07445); 3-isopropylmalate/(R)-2-methylmalate dehydratase small subunit: leuD (J4N02_07450).
3) 2-Methylmaleate <=> D-erythro-3-Methylmalate. 2-Methylmaleate + H2O <=> D-erythro-3-Methylmalate (R03898, EC 4.2.1.35). Catalysed by 3-isopropylmalate/(R)-2-methylmalate dehydratase large subunit: leuC; 3-isopropylmalate/(R)-2-methylmalate dehydratase small subunit: leuD.
4) D-erythro-3-Methylmalate <=> 2-Oxobutanoate. 2-Oxobutanoate + CO2 + NADH + H+ <=> D-erythro-3-Methylmalate + NAD+ (R00994, EC 1.1.1.85). Catalysed by 3-isopropylmalate dehydrogenase: J4N02_07245.

Further reactions:
- Pyruvate => (S)-2-Acetolactate. (S)-2-Acetolactate + CO2 <=> 2 Pyruvate (R00226, EC 2.2.1.6). Catalysed by acetolactate synthase I/II/III large subunit: J4N02_02625, J4N02_07215; acetolactate synthase I/III small subunit: ilvN (J4N02_07220).
- Itaconate <=> Itaconyl-CoA. ATP + Itaconate + CoA <=> ADP + Orthophosphate + Itaconyl-CoA (R02404, EC 6.2.1.5). Catalysed by succinyl-CoA synthetase alpha subunit: sucD (J4N02_06170); succinyl-CoA synthetase beta subunit: sucC (J4N02_06165).

This pathway is C5-Branched dibasic acid metabolism - Propioniciclava sp. MC1595.
KEGG pathway brt00660
Class: Metabolism > Carbohydrate metabolism
